Organism: Chara braunii
Source: MapMan bin assignment (PLAZA 5.0)

Genes assigned to this bin (1):
- CBR_g19868

MapMan bin: RNA processing > pre-mRNA splicing > U12-type-intron-specific minor spliceosome > U11 small nuclear ribonucleoprotein particle (snRNP) > protein factor (U11-35K)
Identifier: 16.2.4.1.1
Parent bin: RNA processing > pre-mRNA splicing > U12-type-intron-specific minor spliceosome > U11 small nuclear ribonucleoprotein particle (snRNP)
